Phospholipid metabolism in Streptomyces paludis

Class: Lipid metabolism. Proteins placed by automatic annotation (unreviewed entries).

Member: CDP-diacylglycerol--glycerol-3-phosphate 1-phosphatidyltransferase (EC 2.7.8.5). Genes: pgsA (DVK44_26490, A0A345HVB0)
  a CDP-1,2-diacyl-sn-glycerol + sn-glycerol 3-phosphate = a 1,2-diacyl-sn-glycero-3-phospho-(1'-sn-glycero-3'-phosphate) + CMP + H(+) [RHEA:12593]
Other members. Genes: DVK44_02890 (A0A345HJC3)
